Organism: Petunia axillaris
Source: MapMan bin assignment (PLAZA 5.0)

Genes assigned to this bin (2):
- Peaxi162Scf00047g00721
- Peaxi162Scf01099g00322

MapMan bin: Redox homeostasis > ascorbate-based redox regulation > glutathione reductase (GR)
Identifier: 10.5.4
Parent bin: Redox homeostasis > ascorbate-based redox regulation
